Protein export - Antarcticibacterium flavum
KEGG pathway afla03060
Organism: Antarcticibacterium flavum (Prokaryotes > Bacteria > Bacteroidota > Antarcticibacterium)
The steps and any description are KEGG's general ones. This genome's genes are matched to them by orthology.
Class: Genetic Information Processing > Folding, sorting and degradation

Genes
* secY (FHG64_07005): preprotein translocase subunit SecY [K03076]
* secE (FHG64_15400): preprotein translocase subunit SecE [K03073]
* secG (FHG64_12550): preprotein translocase subunit SecG [K03075]
* FHG64_06780: protein translocase subunit SecDF [K12257]
* yajC (FHG64_15130): preprotein translocase subunit YajC [K03210]
* yidC (FHG64_16610): membrane protein insertase YidC [K03217]
* secA (FHG64_04725): preprotein translocase subunit SecA [K03070; EC 7.4.2.8]
* FHG64_06895: signal recognition particle protein [K03106; EC 3.6.5.4]
* ffs (FHG64_16250): signal recognition particle sRNA small type [K01983]
* ftsY (FHG64_15650): signal recognition particle-docking protein FtsY [K03110]
* tatA (FHG64_09465): twin-arginine translocase TatA/TatE family subunit [K03116]
* FHG64_13730: twin-arginine translocase TatA/TatE family subunit [K03116]
* tatC (FHG64_15050): twin-arginine translocase subunit TatC [K03118]
* lepB (FHG64_17135): signal peptidase I [K03100; EC 3.4.21.89]
* FHG64_08895: lipoprotein signal peptidase [K03101; EC 3.4.23.36]
